# Phenylalanine, tyrosine and tryptophan biosynthesis - Thermosynechococcus sichuanensis
KEGG pathway tsq00400
Organism: Thermosynechococcus sichuanensis (Prokaryotes > Bacteria > Cyanobacteriota > Thermosynechococcus)
Derived from the reference map by orthology, which does not show that the pathway is active here.
Only part of this genome's gene assignments is listed here.
Class: Metabolism > Amino acid metabolism

Tryptophan biosynthesis, chorismate => tryptophan (module M00023, complete in this genome)
(1) Chorismate => Anthranilate. Chorismate + Ammonia <=> Anthranilate + Pyruvate + H2O (R00985, EC 4.1.3.27). Catalysed by anthranilate synthase component I: trpE (D3A95_03130); anthranilate synthase component II: D3A95_01285. Alternatively: Chorismate + L-Glutamine <=> Anthranilate + Pyruvate + L-Glutamate (R00986, EC 4.1.3.27). Catalysed by anthranilate synthase component I: trpE; anthranilate synthase component II: D3A95_01285.
(2) Anthranilate <=> N-(5-Phospho-D-ribosyl)anthranilate. Reaction R01073.
(3) N-(5-Phospho-D-ribosyl)anthranilate <=> 1-(2-Carboxyphenylamino)-1-deoxy-D-ribulose 5-phosphate. Reaction R03509.
(4) 1-(2-Carboxyphenylamino)-1-deoxy-D-ribulose 5-phosphate <=> Indoleglycerol phosphate. 1-(2-Carboxyphenylamino)-1-deoxy-D-ribulose 5-phosphate <=> Indoleglycerol phosphate + CO2 + H2O (R03508, EC 4.1.1.48). Catalysed by indole-3-glycerol phosphate synthase: trpC (D3A95_11430).
(5) Indoleglycerol phosphate <=> L-Tryptophan. Reaction R02722.

Shikimate pathway, phosphoenolpyruvate + erythrose-4P => chorismate (module M00022, partly present)
(1) Phosphoenolpyruvate + D-Erythrose 4-phosphate => 2-Dehydro-3-deoxy-D-arabino-heptonate 7-phosphate. Phosphoenolpyruvate + D-Erythrose 4-phosphate + H2O <=> 2-Dehydro-3-deoxy-D-arabino-heptonate 7-phosphate + Orthophosphate (R01826, EC 2.5.1.54). Catalysed by 3-deoxy-7-phosphoheptulonate synthase: aroF (D3A95_05535).
(2) 2-Dehydro-3-deoxy-D-arabino-heptonate 7-phosphate => 3-Dehydroquinate. Reaction R03083.
(3) 3-Dehydroquinate <=> 3-Dehydroshikimate. 3-Dehydroquinate <=> 3-Dehydroshikimate + H2O (R03084, EC 4.2.1.10). Catalysed by 3-dehydroquinate dehydratase II: aroQ (D3A95_08590).
(4) 3-Dehydroshikimate <=> Shikimate. Reaction R02413.
(5) Shikimate => Shikimate 3-phosphate. ATP + Shikimate <=> ADP + Shikimate 3-phosphate (R02412, EC 2.7.1.71). Catalysed by shikimate kinase: D3A95_04085.
(6) Shikimate 3-phosphate <=> 5-O-(1-Carboxyvinyl)-3-phosphoshikimate. Phosphoenolpyruvate + Shikimate 3-phosphate <=> Orthophosphate + 5-O-(1-Carboxyvinyl)-3-phosphoshikimate (R03460, EC 2.5.1.19). Catalysed by 3-phosphoshikimate 1-carboxyvinyltransferase: aroA (D3A95_05620).
(7) 5-O-(1-Carboxyvinyl)-3-phosphoshikimate => Chorismate. 5-O-(1-Carboxyvinyl)-3-phosphoshikimate <=> Chorismate + Orthophosphate (R01714, EC 4.2.3.5). Catalysed by chorismate synthase: aroC (D3A95_06855).

Phenylalanine biosynthesis, chorismate => phenylpyruvate => phenylalanine (module M00024, partly present)
(1) Chorismate <=> Prephenate (R01715, EC 5.4.99.5). Catalysed by chorismate mutase: aroH (D3A95_10520).
(2) Prephenate => Phenylpyruvate. Prephenate <=> Phenylpyruvate + H2O + CO2 (R01373, EC 4.2.1.51). Catalysed by prephenate dehydratase: pheA (D3A95_06905).
(3) Phenylpyruvate <=> L-Phenylalanine. L-Phenylalanine + 2-Oxoglutarate <=> Phenylpyruvate + L-Glutamate (R00694, EC 2.6.1.1). Catalysed by aspartate aminotransferase: D3A95_08785.

Further reactions
3-(4-Hydroxyphenyl)pyruvate <=> L-Tyrosine. L-Tyrosine + 2-Oxoglutarate <=> 3-(4-Hydroxyphenyl)pyruvate + L-Glutamate (R00734, EC 2.6.1.1). Catalysed by aspartate aminotransferase: D3A95_08785.
L-Arogenate => L-Phenylalanine. L-Arogenate <=> L-Phenylalanine + H2O + CO2 (R00691, EC 4.2.1.51). Catalysed by prephenate dehydratase: pheA.

Modules complete in this genome
Tryptophan biosynthesis, chorismate => tryptophan (M00023)
